Organism: Solanum lycopersicum
Source: MapMan bin assignment (MapMan store resource 539)

Genes assigned to this bin (2):
- LOC101245831 (exonuclease 1)
- Solyc02g071530

MapMan bin: DNA damage response > homologous recombination repair (HR) > exonuclease (EXO1)
Identifier: 14.3.2
Parent bin: DNA damage response > homologous recombination repair (HR)
